NAD Metabolism in Runella slithyformis DSM 19594
Subsystem of EMBL GEMs Runella slithyformis DSM 19594, a genome-scale metabolic model of Runella slithyformis DSM 19594. It holds 5 reactions and 5 genes.
The model file names no subsystems; reactions are grouped by the subsystem or pathway that their identifiers have in BiGG, VMH, KEGG or MetaCyc, so a group may be only a fragment of its pathway.

- H2O + NMN → Phosphate + N Ribosylnicotinamide C11H15N2O5 in the cytosol. Nicotinamide ribonucleotide phosphohydrolase (EC 3.1.3.5), encoded by WP_013925936.1 or WP_013928841.1 or WP_013929504.1 or WP_013931303.1.
- Phosphate + N Ribosylnicotinamide C11H15N2O5 ⇌ H+ + Nicotinamide + Alpha-D-Ribose 1-phosphate in the cytosol. Purine nucleoside phosphorylase (EC 2.4.2.1), encoded by WP_013930177.1.
- H+ + Nicotinate + Alpha-D-Ribose 1-phosphate → Phosphate + Nicotinate D-ribonucleoside in the cytosol. Nucleotide phosphatase (EC 2.4.2.1), encoded by WP_013930177.1.
- ATP + Nicotinate D-ribonucleoside → ADP + H+ + Nicotinate D-ribonucleotide in the cytosol. Nicotinate D-ribonucleotide synthase (ATP) (EC 2.7.1.173), encoded by WP_013928841.1 or WP_013929504.1.
- H2O + Nicotinate D-ribonucleotide → Phosphate + Nicotinate D-ribonucleoside in the cytosol. 5'-nucleotidase (EC 3.1.3.5), encoded by WP_013925936.1 or WP_013931303.1.